L-valine biosynthesis in [Clostridium] innocuum 2959

Class: Amino-acid biosynthesis. Proteins placed by automatic annotation (unreviewed entries).

Sub-pathway: L-valine from pyruvate
Step 1 of 4: acetolactate synthase (EC 2.2.1.6). Genes: HMPREF1094_00691 (N9VCC5), HMPREF1094_03050 (N9WCY7), HMPREF1094_03049 (N9WPH9), HMPREF1094_00692 (N9WXT3)
  2 pyruvate + H(+) = (2S)-2-acetolactate + CO2 [RHEA:25249]
Step 2 of 4: ketol-acid reductoisomerase (NADP(+)) (EC 1.1.1.86); ketol-acid reductoisomerase [NAD(P)(+)] (EC 1.1.1.383). Genes: ilvC (HMPREF1094_03051, N9WP12)
  (2R)-2,3-dihydroxy-3-methylbutanoate + NADP(+) = (2S)-2-acetolactate + NADPH + H(+) [RHEA:22068]
  (2R,3R)-2,3-dihydroxy-3-methylpentanoate + NADP(+) = (S)-2-ethyl-2-hydroxy-3-oxobutanoate + NADPH + H(+) [RHEA:13493]
Step 3 of 4: dihydroxy-acid dehydratase (EC 4.2.1.9). Genes: ilvD (HMPREF1094_03052, N9V4M4)
  (2R,3R)-2,3-dihydroxy-3-methylpentanoate = (S)-3-methyl-2-oxopentanoate + H2O [RHEA:27694]
  (2R)-2,3-dihydroxy-3-methylbutanoate = 3-methyl-2-oxobutanoate + H2O [RHEA:24809]
Step 4 of 4: branched-chain-amino-acid transaminase (EC 2.6.1.42). Genes: HMPREF1094_02917 (N9WP70)
  L-valine + 2-oxoglutarate = 3-methyl-2-oxobutanoate + L-glutamate [RHEA:24813]
  L-leucine + 2-oxoglutarate = 4-methyl-2-oxopentanoate + L-glutamate [RHEA:18321]
  L-isoleucine + 2-oxoglutarate = (S)-3-methyl-2-oxopentanoate + L-glutamate [RHEA:24801]
